Organism: Zoysia japonica ssp. nagirizaki
Source: MapMan bin assignment (PLAZA 5.0)

Genes assigned to this bin (1):
- Zjn_sc00013.1.g06430.1.am.mk

MapMan bin: RNA processing > organelle machinery > pre-mRNA splicing > mitochondrial RNA splicing > group-II intron splicing > splicing factor (WTF9)
Identifier: 16.11.4.2.1.7
Parent bin: RNA processing > organelle machinery > pre-mRNA splicing > mitochondrial RNA splicing > group-II intron splicing
